# Aminoacyl-tRNA biosynthesis - Streptomyces secundicynarae
KEGG pathway ssec00970
Organism: Streptomyces secundicynarae (Prokaryotes > Bacteria > Actinomycetota > Streptomyces)
The steps and any description are KEGG's general ones. This genome's genes are matched to them by orthology.
Only part of this genome's gene assignments is listed here.
Class: Genetic Information Processing > Translation

Reactions:
- L-Tyrosine => L-Tyrosyl-tRNA(Tyr). ATP + L-Tyrosine + tRNA(Tyr) <=> AMP + Diphosphate + L-Tyrosyl-tRNA(Tyr) (R02918, EC 6.1.1.1). Catalysed by tyrosyl-tRNA synthetase: tyrS (ABZO29_34760).
- L-Arginine => L-Arginyl-tRNA(Arg). ATP + L-Arginine + tRNA(Arg) <=> AMP + Diphosphate + L-Arginyl-tRNA(Arg) (R03646, EC 6.1.1.19). Catalysed by arginyl-tRNA synthetase: nrtL (ABZO29_15585), argS (ABZO29_19825), argS (ABZO29_43170).
- L-Asparaginyl-tRNA(Asn) => L-Aspartyl-tRNA(Asn). L-Asparaginyl-tRNA(Asn) + L-Glutamate + Orthophosphate + ADP <=> L-Aspartyl-tRNA(Asn) + L-Glutamine + ATP + H2O (R04212, EC 6.3.5.6). Catalysed by aspartyl-tRNA(Asn)/glutamyl-tRNA(Gln) amidotransferase subunit B: gatB (ABZO29_14840); aspartyl-tRNA(Asn)/glutamyl-tRNA(Gln) amidotransferase subunit C: gatC (ABZO29_14855).
- L-Cysteine => L-Cysteinyl-tRNA(Cys). ATP + L-Cysteine + tRNA(Cys) <=> AMP + Diphosphate + L-Cysteinyl-tRNA(Cys) (R03650, EC 6.1.1.16). Catalysed by cysteinyl-tRNA synthetase: cysS (ABZO29_24130).
- Glutaminyl-tRNA => L-Glutamyl-tRNA(Gln). Glutaminyl-tRNA + L-Glutamate + Orthophosphate + ADP <=> L-Glutamyl-tRNA(Gln) + L-Glutamine + ATP + H2O (R03905, EC 6.3.5.7). Catalysed by aspartyl-tRNA(Asn)/glutamyl-tRNA(Gln) amidotransferase subunit B: gatB; aspartyl-tRNA(Asn)/glutamyl-tRNA(Gln) amidotransferase subunit C: gatC.
- L-Histidine => L-Histidyl-tRNA(His). ATP + L-Histidine + tRNA(His) <=> AMP + Diphosphate + L-Histidyl-tRNA(His) (R03655, EC 6.1.1.21). Catalysed by histidyl-tRNA synthetase: hisS (ABZO29_36645).
- L-Isoleucine => L-Isoleucyl-tRNA(Ile). ATP + L-Isoleucine + tRNA(Ile) <=> AMP + Diphosphate + L-Isoleucyl-tRNA(Ile) (R03656, EC 6.1.1.5). Catalysed by isoleucyl-tRNA synthetase: ileS (ABZO29_32990).
- L-Leucine => L-Leucyl-tRNA. ATP + L-Leucine + tRNA(Leu) <=> AMP + Diphosphate + L-Leucyl-tRNA (R03657, EC 6.1.1.4). Catalysed by leucyl-tRNA synthetase: leuS (ABZO29_29045).
- L-Lysine => L-Lysyl-tRNA. ATP + L-Lysine + tRNA(Lys) <=> AMP + Diphosphate + L-Lysyl-tRNA (R03658, EC 6.1.1.6). Catalysed by lysyl-tRNA synthetase, class I: lysS (ABZO29_19820).
- L-Methionyl-tRNA + 10-Formyltetrahydrofolate <=> Tetrahydrofolate + N-Formylmethionyl-tRNA (R03940, EC 2.1.2.9). Catalysed by methionyl-tRNA formyltransferase: fmt (ABZO29_36840).
- L-Phenylalanine => L-Phenylalanyl-tRNA(Phe). ATP + L-Phenylalanine + tRNA(Phe) <=> AMP + Diphosphate + L-Phenylalanyl-tRNA(Phe) (R03660, EC 6.1.1.20). Catalysed by phenylalanyl-tRNA synthetase alpha chain: pheS (ABZO29_36135); phenylalanyl-tRNA synthetase beta chain: pheT (ABZO29_36140).
- L-Serine => L-Seryl-tRNA(Ser). ATP + L-Serine + tRNA(Ser) <=> AMP + Diphosphate + L-Seryl-tRNA(Ser) (R03662, EC 6.1.1.11). Catalysed by seryl-tRNA synthetase: serS (ABZO29_22810).
- L-Threonine => L-Threonyl-tRNA(Thr). ATP + L-Threonine + tRNA(Thr) <=> AMP + Diphosphate + L-Threonyl-tRNA(Thr) (R03663, EC 6.1.1.3). Catalysed by threonyl-tRNA synthetase: thrS (ABZO29_21940), thrS (ABZO29_36530).
- L-Tryptophan => L-Tryptophanyl-tRNA(Trp). ATP + L-Tryptophan + tRNA(Trp) <=> AMP + Diphosphate + L-Tryptophanyl-tRNA(Trp) (R03664, EC 6.1.1.2). Catalysed by tryptophanyl-tRNA synthetase: trpS (ABZO29_18020), trpS (ABZO29_19975).
- L-Aspartate => L-Aspartyl-tRNA(Asp). tRNA(Asp) + L-Aspartate + ATP <=> L-Aspartyl-tRNA(Asp) + Diphosphate + AMP (R05577, EC 6.1.1.12). Catalysed by aspartyl-tRNA synthetase: aspS (ABZO29_22035).
- L-Glutamate => L-Glutamyl-tRNA(Glu). tRNA(Glu) + L-Glutamate + ATP <=> L-Glutamyl-tRNA(Glu) + Diphosphate + AMP (R05578, EC 6.1.1.17). Catalysed by glutamyl-tRNA synthetase: gltX (ABZO29_14585).
- L-Serine => L-Seryl-tRNA(Sec). ATP + L-Serine + tRNA(Sec) <=> AMP + Diphosphate + L-Seryl-tRNA(Sec) (R08218, EC 6.1.1.11). Catalysed by seryl-tRNA synthetase: serS.

Other genes on the map:
- ABZO29_08590: tRNA-Trp [K14235]
